One subsystem of EMBL GEMs Thermodesulfovibrio aggregans TGE P1, a genome-scale metabolic model of Thermodesulfovibrio aggregans TGE P1: 20 reactions and 7 genes.
The model file names no subsystems; reactions are grouped by the subsystem or pathway that their identifiers have in BiGG, VMH, KEGG or MetaCyc, so a group may be only a fragment of its pathway.

reaction | equation | compartment | EC | gene rule | PMID
4 aminobutyrate reversible transport in via proton symport | 4-Aminobutanoate [extracellular space] + H+ [extracellular space] <=> 4-Aminobutanoate [cytosol] + H+ [cytosol] | several | - | - | -
Acetaldehyde reversible transport | Acetaldehyde [extracellular space] <=> Acetaldehyde [cytosol] | several | - | none (spontaneous) | -
Benzoate transport (diffusion) | Benzoate [extracellular space] <=> Benzoate [cytosol] | several | - | none (spontaneous) | -
Citrate transport via succinate antiport | Succinate [cytosol] + Citrate [extracellular space] => Citrate [cytosol] + Succinate [extracellular space] | several | - | - | -
CO2 transporter via diffusion | CO2 [extracellular space] <=> CO2 [cytosol] | several | - | none (spontaneous) | -
M-diaminopimelic acid ABC transport | ATP [cytosol] + H2O [cytosol] + Meso-2,6-Diaminoheptanedioate [extracellular space] => Meso-2,6-Diaminoheptanedioate [cytosol] + ADP [cytosol] + H+ [cytosol] + Phosphate [cytosol] | several | - | - | -
D lactate transport via proton symport | H+ [extracellular space] + D-Lactate [extracellular space] <=> H+ [cytosol] + D-Lactate [cytosol] | several | - | WP_059176931.1 or WP_059177070.1 | -
Glyceraldehyde facilitated diffusion | D-Glyceraldehyde [extracellular space] <=> D-Glyceraldehyde [cytosol] | several | - | - | -
Glycolate transport via proton symport, reversible | Glycolate [extracellular space] + H+ [extracellular space] <=> Glycolate [cytosol] + H+ [cytosol] | several | - | WP_059176931.1 | -
H2O transport via diffusion | H2O [extracellular space] <=> H2O [cytosol] | several | - | none (spontaneous) | -
H2St | Hydrogen sulfide [extracellular space] <=> Hydrogen sulfide [cytosol] | several | - | none (spontaneous) | -
Indole transport via proton symport, reversible | H+ [extracellular space] + Indole [extracellular space] <=> H+ [cytosol] + Indole [cytosol] | several | - | - | -
Potassium reversible transport  via proton symport | H+ [extracellular space] + Potassium [extracellular space] => H+ [cytosol] + Potassium [cytosol] | several | - | WP_059175537.1 or WP_059175719.1 | -
L lactate reversible transport via proton symport | H+ [extracellular space] + L-Lactate [extracellular space] <=> H+ [cytosol] + L-Lactate [cytosol] | several | - | WP_059176931.1 | -
L methionine reversible transport via proton symport | H+ [extracellular space] + L-Methionine [extracellular space] <=> H+ [cytosol] + L-Methionine [cytosol] | several | - | - | -
Ammonia reversible transport | Ammonium [extracellular space] <=> Ammonium [cytosol] | several | - | WP_059175743.1 (can also be spontaneous) | -
O2 transport  diffusion | O2 [extracellular space] <=> O2 [cytosol] | several | - | none (spontaneous) | -
Phosphate reversible transport via symport | H+ [extracellular space] + Phosphate [extracellular space] <=> H+ [cytosol] + Phosphate [cytosol] | several | - | WP_059175349.1 or WP_059176269.1 | -
Spermidine transport out via proton antiport | Spermidine [cytosol] + H+ [extracellular space] => H+ [cytosol] + Spermidine [extracellular space] | several | - | - | -
Xanthine reversible transport | Xanthine [extracellular space] <=> Xanthine [cytosol] | several | - | - | -

Subsystem: Transport, extracellular